Arginine and proline metabolism in Corynebacterium ulceribovis DSM 45146
Subsystem of EMBL GEMs Corynebacterium ulceribovis DSM 45146, a genome-scale metabolic model of Corynebacterium ulceribovis DSM 45146. It holds 22 reactions and 17 genes.
The model file names no subsystems; reactions are grouped by the subsystem or pathway that their identifiers have in BiGG, VMH, KEGG or MetaCyc, so a group may be only a fragment of its pathway.

- N2-Acetyl-L-ornithine + H2O → Acetate + Ornithine in the cytosol. Acetylornithine deacetylase (EC 3.5.1.16), encoded by WP_018024881.1.
- Carbamoyl phosphate + Ornithine ⇌ L-Citrulline + H+ + Phosphate in the cytosol. Ornithine carbamoyltransferase (EC 2.1.3.3), encoded by WP_018024760.1.
- L-Aspartate + ATP + L-Citrulline → AMP + N(omega)-(L-Arginino)succinate + H+ + Diphosphate in the cytosol. Argininosuccinate synthase (EC 6.3.4.5), encoded by WP_018024762.1.
- N(omega)-(L-Arginino)succinate ⇌ L-Arginine + Fumarate in the cytosol. Argininosuccinate lyase (EC 4.3.2.1), encoded by WP_018024763.1.
- Ornithine → Ammonium + L-Proline in the cytosol. Ornithine cyclodeaminase (EC 4.3.1.12), encoded by WP_083880008.1.
- FAD + L-Proline → 1-Pyrroline-5-carboxylate + FADH2 + H+ in the cytosol. Proline dehydrogenase (EC 1.5.99.8), encoded by WP_018024724.1.
- 1-Pyrroline-5-carboxylate + 2 H2O + NAD+ → L-Glutamate + H+ + NADH in the cytosol. 1-pyrroline-5-carboxylate dehydrogenase (EC 1.5.1.12), encoded by WP_018024724.1.
- Acetyl-CoA + L-Glutamate → N-Acetyl-L-glutamate + CoA + H+ in the cytosol. N-acetylglutamate synthase (EC 2.3.1.1), encoded by WP_018024757.1.
- N-Acetyl-L-glutamate + ATP → N-Acetyl-L-glutamyl 5-phosphate + ADP in the cytosol. Acetylglutamate kinase (EC 2.7.2.8), encoded by WP_018024758.1.
- N-Acetyl-L-glutamate 5-semialdehyde + NADP+ + Phosphate ⇌ N-Acetyl-L-glutamyl 5-phosphate + H+ + NADPH in the cytosol. N-acetyl-g-glutamyl-phosphate reductase (EC 1.2.1.38), encoded by WP_018024756.1.
- N2-Acetyl-L-ornithine + 2-Oxoglutarate ⇌ N-Acetyl-L-glutamate 5-semialdehyde + L-Glutamate in the cytosol. Acetylornithine transaminase (EC 2.6.1.11), encoded by WP_018024759.1.
- N-Acetyl-L-glutamate 5-semialdehyde + H2O → Acetate + L-Glutamate 5-semialdehyde in the cytosol. N-acetylornithine deacetylase, encoded by WP_018024881.1.
- L-Glutamate 5-semialdehyde → 1-Pyrroline-5-carboxylate + H+ + H2O in the cytosol. L-glutamate 5-semialdehyde dehydratase (spontaneous), spontaneous (no gene).
- 1-Pyrroline-5-carboxylate + 2 H+ + NADPH → NADP+ + L-Proline in the cytosol. Pyrroline-5-carboxylate reductase (EC 1.5.1.2), encoded by WP_018023204.1.
- 1-Pyrroline-5-carboxylate + 2 H+ + NADH → NAD+ + L-Proline in the cytosol. Pyrroline-5-carboxylate reductase(nadh) (EC 1.5.99.8), encoded by WP_018023204.1.
- ATP + L-Glutamate → ADP + L-Glutamate 5-phosphate in the cytosol. Glutamate 5-kinase (EC 2.7.2.11), encoded by WP_018024459.1.
- L-Glutamate 5-phosphate + H+ + NADPH → L-Glutamate 5-semialdehyde + NADP+ + Phosphate in the cytosol. Glutamate-5-semialdehyde dehydrogenase (EC 1.2.1.41), encoded by WP_026162278.1.
- L-Glutamate 5-phosphate + H+ + NADH → L-Glutamate 5-semialdehyde + NAD+ + Phosphate in the cytosol. Glutamate 5 semialdehyde dehydrogenase (EC 1.2.1.41), encoded by WP_026162278.1.
- 2 ATP + L-Glutamine + H2O + Bicarbonate → 2 ADP + Carbamoyl phosphate + L-Glutamate + 2 H+ + Phosphate in the cytosol. Carbamoyl-phosphate synthase (glutamine-hydrolysing) (EC 6.3.5.5), encoded by WP_018023959.1 or WP_018023960.1.
- 2-Oxoglutarate + Putrescine → 4-Aminobutanal + L-Glutamate in the cytosol. Putrescine Transaminase (EC 2.6.1.82), no gene assigned.
- H2O + NAD+ + Succinic semialdehyde → 2 H+ + NADH + Succinate in the cytosol. Succinate-semialdehyde dehydrogenase (NAD) (EC 1.2.1.24), encoded by WP_018024236.1.
- H2O + NADP+ + Succinic semialdehyde → 2 H+ + NADPH + Succinate in the cytosol. Succinate-semialdehyde dehydrogenase (NADP) (EC 1.2.1.79), encoded by WP_018023533.1 or WP_018024236.1.